One subsystem of KBase model GCF_000023725.1, a genome-scale metabolic model of Flavobacteriaceae bacterium 3519-10: 4 reactions and 4 genes.
The model file names no subsystems; reactions are grouped by the subsystem or pathway that their identifiers have in BiGG, VMH, KEGG or MetaCyc, so a group may be only a fragment of its pathway.

1. phosphate:oxaloacetate carboxy-lyase (adding phosphate;phosphoenolpyruvate-forming), EC 4.1.1.31
   Phosphate + Oxaloacetate + H+ <-> H2O + CO2 + Phosphoenolpyruvate  (cytosol)
   Genes: FIC_RS02880

2. (S)-lactaldehyde:NAD+ oxidoreductase, EC 1.2.1.-, 1.2.1.21, 1.2.1.22
   H2O + NAD + L-Lactaldehyde <-> NADH + 2 H+ + L-Lactate  (cytosol)
   Genes: FIC_RS05175

3. acetyl-CoA:glyoxylate C-acetyltransferase (thioester-hydrolysing, carboxymethyl-forming), EC 2.3.3.9, 4.1.3.2
   H2O + Acetyl-CoA + Glyoxalate -> CoA + H+ + L-Malate  (cytosol)
   Genes: FIC_RS03340

4. (S)-Malate:NADP+ oxidoreductase(oxaloacetate-decarboxylating), EC 1.1.1.40
   NADP + L-Malate -> NADPH + CO2 + Pyruvate  (cytosol)
   Genes: FIC_RS11135

Genes: FIC_RS02880, FIC_RS05175, FIC_RS11135, FIC_RS03340

Subsystem: Pyruvate metabolism